Organism: Thiobacillus denitrificans ATCC 25259. Proteins placed by automatic annotation (unreviewed entries).

Sub-pathway: phenylpyruvate from prephenate
Step 1 of 1: prephenate dehydratase (EC 4.2.1.51); chorismate mutase (EC 5.4.99.5). Genes: Tbd_0951 (Q3SK86)
  prephenate + H(+) = 3-phenylpyruvate + CO2 + H2O [RHEA:21648]
  chorismate = prephenate [RHEA:13897]

Pathway: L-phenylalanine biosynthesis (amino-acid biosynthesis) in Thiobacillus denitrificans ATCC 25259.
